Pathway: Peroxisome - Neomonachus schauinslandi (Hawaiian monk seal)
KEGG pathway nsu04146
Organism: Neomonachus schauinslandi (Hawaiian monk seal) (Eukaryotes > Animals > Mammals > Carnivora)
Derived from the reference map by orthology, which does not show that the pathway is active here.
Class: Cellular Processes > Transport and catabolism

Peroxisomes are essential organelles that play a key role in redox signalling and lipid homeostasis. They contribute to many crucial metabolic processes such as fatty acid oxidation, biosynthesis of ether lipids and free radical detoxification. The biogenesis of peroxisomes starts with the early peroxins PEX3, PEX16 and PEX19 and proceeds via several steps. The import of membrane proteins into peroxisomes needs PEX19 for recognition, targeting and insertion via docking at PEX3. Matrix proteins in the cytosol are recognized by peroxisomal targeting signals (PTS) and transported to the docking complex at the peroxisomal membrane. Peroxisomes' deficiencies lead to severe and often fatal inherited peroxisomal disorders (PD). PDs are usually classified in two groups. The first group is disorders of peroxisome biogenesis which include Zellweger syndrome, and the second group is single peroxisomal enzyme deficiencies.

## Interactions and regulation (reference wiring, genes placed by orthology)
- PEX1 is linked to PEX6 (relation type not given).
- PEX6 is linked to PEX26 (relation type not given).
- PEX7 is linked to PEX5/PEX5L (relation type not given).
- PEX5/PEX5L is linked to PEX14 (relation type not given).
- PEX13 is linked to PEX14 (relation type not given).

## Genes
- PEX16 (110575753): peroxisomal biogenesis factor 16 isoform X1 [K13335]
- PEX3 (110583088): peroxisomal biogenesis factor 3 isoform X1 [K13336]
- 110585985: peroxisomal biogenesis factor 19-like [K13337]
- PEX19 (110573412): peroxisomal biogenesis factor 19 isoform X1 [K13337]
- ABCD3 (110580300): ATP-binding cassette sub-family D member 3 isoform X1 [K05677; EC 7.6.2.4]
- PEX1 (110579882): peroxisome biogenesis factor 1 isoform X1 [K13338; EC 3.6.4.-]
- PEX6 (110582046): peroxisome biogenesis factor 6 isoform X1 [K13339; EC 3.6.4.-]
- PEX26 (110580984): peroxisome assembly protein 26 isoform X1 [K13340]
- PEX7 (110583189): peroxisomal biogenesis factor 7 isoform X1 [K13341]
- PEX5 (110581105): peroxisomal biogenesis factor 5 isoform X1 [K13342]
- PEX5L (110582370): PEX5-related protein isoform X1 [K13342]
- PEX14 (110574656): peroxisomal membrane protein PEX14 [K13343]
- PEX13 (110588761): peroxisome biogenesis factor 13 [K13344]
- PEX12 (110593055): peroxisome assembly protein 12 [K13345]
- PEX10 (110575104): peroxisome biogenesis factor 10 [K13346; EC 2.3.2.27]
- PEX2 (110578686): peroxisome biogenesis factor 2 [K06664; EC 2.3.2.27, 2.3.2.36]
- PXMP2 (110582299): peroxisomal membrane protein 2 [K13347]
- MPV17L2 (110574557): mpv17-like protein 2 [K13348]
- MPV17 (110587299): protein Mpv17 isoform X1 [K13348]
- MPV17L (110588030): mpv17-like protein [K13349]
- PXMP4 (110579317): peroxisomal membrane protein 4 [K13350]
- PEX11A (110572292): peroxisomal membrane protein 11A isoform X1 [K13351]
- PEX11B (110578562): peroxisomal membrane protein 11B isoform X1 [K13352]
- PEX11G (110593957): peroxisomal membrane protein 11C isoform X1 [K13353]
- SLC25A17 (110578197): peroxisomal membrane protein PMP34 [K13354]
- HACL1 (110570751): 2-hydroxyacyl-CoA lyase 1 [K12261; EC 4.1.2.63]
- AMACR (110585918): alpha-methylacyl-CoA racemase isoform X2 [K01796; EC 5.1.99.4]
- PHYH (110586584): phytanoyl-CoA dioxygenase, peroxisomal isoform X1 [K00477; EC 1.14.11.18]
- ACOX3 (110569774): peroxisomal acyl-coenzyme A oxidase 3 [K00232; EC 1.3.3.6]
- ACOX1 (110572592): peroxisomal acyl-coenzyme A oxidase 1 isoform X1 [K00232; EC 1.3.3.6]
- ACOX2 (110584818): peroxisomal acyl-coenzyme A oxidase 2 [K10214; EC 1.17.99.3]
- HSD17B4 (110590913): peroxisomal multifunctional enzyme type 2 isoform X1 [K12405; EC 1.1.1.-, 4.2.1.107, 4.2.1.119]
- SCP2 (110575296): sterol carrier protein 2 isoform X1 [K08764; EC 2.3.1.176]
- BAAT (110581717): bile acid-CoA:amino acid N-acyltransferase [K00659; EC 2.3.1.65, 3.1.2.27, 3.1.2.2]
- 110581808: bile acid-CoA:amino acid N-acyltransferase [K00659; EC 2.3.1.65, 3.1.2.27, 3.1.2.2]
- EHHADH (110582430): peroxisomal bifunctional enzyme [K07514; EC 4.2.1.17, 1.1.1.35, 5.3.3.8]
- ACAA1 (110569659): 3-ketoacyl-CoA thiolase, peroxisomal isoform X1 [K07513; EC 2.3.1.16]
- DECR2 (110588063): peroxisomal 2,4-dienoyl-CoA reductase [(3E)-enoyl-CoA-producing] [K13237; EC 1.3.1.124]
- 110588256: peroxisomal 2,4-dienoyl-CoA reductase [(3E)-enoyl-CoA-producing]-like [K13237; EC 1.3.1.124]
- ECH1 (110590337): delta(3,5)-Delta(2,4)-dienoyl-CoA isomerase, mitochondrial [K12663; EC 5.3.3.21]
- ABCD1 (110574538): ATP-binding cassette sub-family D member 1 [K05675; EC 7.6.2.4]
- ABCD2 (110580717): ATP-binding cassette sub-family D member 2 isoform X1 [K05676; EC 7.6.2.4]
- ABCD4 (110571727): lysosomal cobalamin transporter ABCD4 isoform X1 [K05678; EC 7.6.2.8]
- SLC27A2 (110583856): very long-chain acyl-CoA synthetase isoform X1 [K08746; EC 6.2.1.-, 6.2.1.3]
- ACSL5 (110589571): long-chain-fatty-acid--CoA ligase 5 [K01897; EC 6.2.1.3]
- ACSL6 (110591300): long-chain-fatty-acid--CoA ligase 6 isoform X1 [K01897; EC 6.2.1.3]
- ACSL1 (110584237): long-chain-fatty-acid--CoA ligase 1 isoform X1 [K01897; EC 6.2.1.3]
- ACSL3 (110591788): LOW QUALITY PROTEIN: long-chain-fatty-acid--CoA ligase 3 [K01897; EC 6.2.1.3]
- ACSL4 (110570546): long-chain-fatty-acid--CoA ligase 4 isoform X1 [K01897; EC 6.2.1.3]
- PECR (110592013): peroxisomal trans-2-enoyl-CoA reductase [K07753; EC 1.3.1.38]
- ECI2 (110586679): enoyl-CoA delta isomerase 2 [K13239; EC 5.3.3.8]
- NUDT7 (110591825): peroxisomal coenzyme A diphosphatase NUDT7 isoform X1 [K17879; EC 3.6.1.77]
- NUDT12 (110588702): NAD-capped RNA hydrolase NUDT12 isoform X1 [K03426; EC 3.6.1.22]
- NUDT13 (110589389): NAD(P)H pyrophosphatase NUDT13, mitochondrial [K03426; EC 3.6.1.22]
- NUDT19 (110590284): nucleoside diphosphate-linked moiety X motif 19 [K13355; EC 3.6.1.77]
- ACOT8 (110579302): acyl-coenzyme A thioesterase 8 [K11992; EC 3.1.2.27]
- CRAT (110581558): carnitine O-acetyltransferase isoform X1 [K00624; EC 2.3.1.7]
- CROT (110580162): LOW QUALITY PROTEIN: peroxisomal carnitine O-octanoyltransferase [K05940; EC 2.3.1.137]
- MLYCD (110591702): malonyl-CoA decarboxylase, mitochondrial [K01578; EC 4.1.1.9]
- GNPAT (110585968): dihydroxyacetone phosphate acyltransferase isoform X1 [K00649; EC 2.3.1.42]
- AGPS (110591871): alkyldihydroxyacetonephosphate synthase, peroxisomal [K00803; EC 2.5.1.26]
- FAR2 (110581062): fatty acyl-CoA reductase 2 isoform X1 [K13356; EC 1.2.1.84]
- FAR1 (110576243): fatty acyl-CoA reductase 1 isoform X1 [K13356; EC 1.2.1.84]
- MVK (110592423): mevalonate kinase [K00869; EC 2.7.1.36]
- PMVK (110573493): phosphomevalonate kinase [K13273; EC 2.7.4.2]
- AGXT (110570916): serine--pyruvate aminotransferase [K00830; EC 2.6.1.44, 2.6.1.45, 2.6.1.51]
- DAO (110592535): D-amino-acid oxidase [K00273; EC 1.4.3.3]
- DDO (110583600): D-aspartate oxidase isoform X2 [K00272; EC 1.4.3.1]
- IDH1 (110592189): isocitrate dehydrogenase [NADP] cytoplasmic isoform X1 [K00031; EC 1.1.1.42]
- IDH2 (110572297): isocitrate dehydrogenase [NADP], mitochondrial [K00031; EC 1.1.1.42]
- PAOX (110578814): peroxisomal N(1)-acetyl-spermine/spermidine oxidase isoform X1 [K00308; EC 1.5.3.13]
- PIPOX (110592885): peroxisomal sarcosine oxidase [K00306; EC 1.5.3.1, 1.5.3.7]
- HMGCLL1 (110582107): 3-hydroxymethyl-3-methylglutaryl-CoA lyase, cytoplasmic isoform X1 [K01640; EC 4.1.3.4]
- HMGCL (110575177): hydroxymethylglutaryl-CoA lyase, mitochondrial isoform X1 [K01640; EC 4.1.3.4]
- HAO2 (110580538): hydroxyacid oxidase 2 isoform X1 [K11517; EC 1.1.3.15]
- HAO1 (110579313): hydroxyacid oxidase 1 [K11517; EC 1.1.3.15]
- CAT (110576267): catalase [K03781; EC 1.11.1.6]
- 110591726: peroxiredoxin-5, mitochondrial-like [K11187; EC 1.11.1.24]
- PRDX5 (110575949): peroxiredoxin-5, mitochondrial [K11187; EC 1.11.1.24]
- SOD1 (110570116): superoxide dismutase [Cu-Zn] isoform X2 [K04565; EC 1.15.1.1]
- SOD2 (110583031): superoxide dismutase [Mn], mitochondrial [K04564; EC 1.15.1.1]
- NOS2 (110592813): LOW QUALITY PROTEIN: nitric oxide synthase, inducible [K13241; EC 1.14.13.39]
- 110579778: peroxiredoxin-1-like [K13279; EC 1.11.1.24]
- 110578980: peroxiredoxin-1-like [K13279; EC 1.11.1.24]
- 110574946: peroxiredoxin-1-like [K13279; EC 1.11.1.24]
- PRDX1 (110575006): peroxiredoxin-1 isoform X2 [K13279; EC 1.11.1.24]
- 123325293: peroxiredoxin-1-like [K13279; EC 1.11.1.24]
- 110581716: peroxiredoxin-1-like [K13279; EC 1.11.1.24]
- 110592809: peroxiredoxin-1-like [K13279; EC 1.11.1.24]
- EPHX2 (110588489): bifunctional epoxide hydrolase 2 isoform X1 [K08726; EC 3.3.2.10, 3.1.3.76]
- GSTK1 (110582754): glutathione S-transferase kappa 1 isoform X1 [K13299; EC 2.5.1.18]
- XDH (110587475): xanthine dehydrogenase/oxidase [K00106; EC 1.17.1.4, 1.17.3.2]
- 110585445: dehydrogenase/reductase SDR family member 4 isoform X1 [K11147; EC 1.1.-.-]

## Related pathways
- Fatty acid degradation; Primary bile acid biosynthesis; Purine metabolism; Glycerophospholipid metabolism; Ether lipid metabolism; Retinol metabolism; Terpenoid backbone biosynthesis; PPAR signaling pathway
